5-phospho-alpha-D-ribose 1-diphosphate biosynthesis in Myotis brandtii

Class: Metabolic intermediate biosynthesis. Proteins placed by automatic annotation (unreviewed entries).

Sub-pathway: 5-phospho-alpha-D-ribose 1-diphosphate from D-ribose 5-phosphate (route I)
Step 1 of 1: ribose-phosphate diphosphokinase (EC 2.7.6.1). Genes: D623_10034599 (S7MPH2), D623_10033154 (S7PCG9), D623_10004310 (S7Q7P9)
  D-ribose 5-phosphate + ATP = 5-phospho-alpha-D-ribose 1-diphosphate + AMP + H(+) [RHEA:15609]

Not placed at a step:
Other members. Genes: D623_10034515 (S7MP96), D623_10020994 (S7NDZ2), D623_10015916 (S7PAH3), D623_10027028 (S7PGB9)
